Urea degradation in Zymoseptoria tritici IPO323

Class: Nitrogen metabolism. Proteins placed by automatic annotation (unreviewed entries).

Sub-pathway: CO(2) and NH(3) from urea (urease route)
Step 1 of 1: urease (EC 3.5.1.5). Genes: MYCGRDRAFT_85598 (F9X890)
  urea + 2 H2O + H(+) = hydrogencarbonate + 2 NH4(+) [RHEA:20557]
